Pathway: Arginine and proline metabolism - Paracidovorax citrulli
KEGG pathway aav00330
Organism: Paracidovorax citrulli (Prokaryotes > Bacteria > Betaproteobacteria > Paracidovorax)
Projected from a reference pathway through KEGG orthologs, so not all of it need apply to this organism.
Class: Metabolism > Amino acid metabolism

## Proline biosynthesis, glutamate => proline (module M00015, complete in this genome)
1) L-Glutamate => L-Glutamyl 5-phosphate. ATP + L-Glutamate <=> ADP + L-Glutamyl 5-phosphate (R00239, EC 2.7.2.11). Catalysed by glutamate 5-kinase: Aave_3672.
2) L-Glutamyl 5-phosphate => L-Glutamate 5-semialdehyde. L-Glutamate 5-semialdehyde + Orthophosphate + NADP+ <=> L-Glutamyl 5-phosphate + NADPH + H+ (R03313, EC 1.2.1.41). Catalysed by glutamate-5-semialdehyde dehydrogenase: Aave_4545.
3) L-Glutamate 5-semialdehyde <=> (S)-1-Pyrroline-5-carboxylate. L-Glutamate 5-semialdehyde <=> (S)-1-Pyrroline-5-carboxylate + H2O (R03314). Non-enzymatic.
4) (S)-1-Pyrroline-5-carboxylate <=> L-Proline. L-Proline + NADP+ <=> (S)-1-Pyrroline-5-carboxylate + NADPH + H+ (R01251, EC 1.5.1.2). Catalysed by pyrroline-5-carboxylate reductase: Aave_0601.

## Proline degradation, proline => glutamate (module M00970, complete in this genome)
1) L-Proline => (S)-1-Pyrroline-5-carboxylate. L-Proline + Quinone <=> (S)-1-Pyrroline-5-carboxylate + Hydroquinone (R01253, EC 1.5.5.2). Catalysed by RHH-type transcriptional regulator, proline utilization regulon repressor / proline dehydrogenase / delta 1-pyrroline-5-carboxylate dehydrogenase: Aave_3321.
2) (S)-1-Pyrroline-5-carboxylate <=> L-Glutamate 5-semialdehyde. L-Glutamate 5-semialdehyde <=> (S)-1-Pyrroline-5-carboxylate + H2O (R03314). Non-enzymatic.
3) L-Glutamate 5-semialdehyde => L-Glutamate. L-Glutamate 5-semialdehyde + NADP+ + H2O <=> L-Glutamate + NADPH + H+ (R13148, EC 1.2.1.88). Catalysed by RHH-type transcriptional regulator, proline utilization regulon repressor / proline dehydrogenase / delta 1-pyrroline-5-carboxylate dehydrogenase: Aave_3321.

## Polyamine biosynthesis, arginine => agmatine => putrescine => spermidine (module M00133, partly present)
1) L-Arginine => Agmatine. L-Arginine <=> Agmatine + CO2 (R00566, EC 4.1.1.19). Catalysed by arginine decarboxylase: Aave_3257.
2) Agmatine => Putrescine. Reaction R01157. No gene is listed for this step.
3) New starting compound: S-Adenosyl-L-methionine => S-Adenosylmethioninamine. S-Adenosyl-L-methionine + H+ <=> S-Adenosylmethioninamine + CO2 (R00178, EC 4.1.1.50). Catalysed by S-adenosylmethionine decarboxylase: Aave_4584.
4) S-Adenosylmethioninamine + Putrescine => Spermidine. S-Adenosylmethioninamine + Putrescine <=> 5'-Methylthioadenosine + Spermidine (R01920, EC 2.5.1.16). Catalysed by spermidine synthase: Aave_4736.

## Further reactions
- N4-Acetylaminobutanal => 4-Acetamidobutanoate. N4-Acetylaminobutanal + NAD+ + H2O <=> 4-Acetamidobutanoate + NADH + H+ (R05050, EC 1.2.1.3). Catalysed by aldehyde dehydrogenase (NAD+): Aave_2664, Aave_2805.
- (S)-1-Pyrroline-5-carboxylate <=> L-Proline. L-Proline + NAD+ <=> (S)-1-Pyrroline-5-carboxylate + NADH + H+ (R01248, EC 1.5.1.2). Catalysed by pyrroline-5-carboxylate reductase: Aave_0601.
- L-Arginine => L-Ornithine. L-Arginine + H2O <=> L-Ornithine + Urea (R00551, EC 3.5.3.1). Catalysed by arginase: Aave_0120.
- 4-Guanidinobutanamide => 4-Guanidinobutanoate. 4-Guanidinobutanamide + H2O <=> 4-Guanidinobutanoate + Ammonia (R03180, EC 3.5.1.4). Catalysed by amidase: Aave_0191, Aave_2430.
- Octopine => L-Arginine. Octopine + H2O + Acceptor <=> L-Arginine + Pyruvate + Reduced acceptor (R12707). Catalysed by octopine oxidase subunit B: Aave_0573.
- 4-Aminobutyraldehyde => 4-Aminobutanoate. 4-Aminobutyraldehyde + NADP+ + H2O <=> 4-Aminobutanoate + NADPH + H+ (R01986, EC 1.2.1.3). Catalysed by aldehyde dehydrogenase (NAD+): Aave_2664, Aave_2805.
- 4-Aminobutyraldehyde => 4-Aminobutanoate. 4-Aminobutyraldehyde + NAD+ + H2O <=> 4-Aminobutanoate + NADH + H+ (R02549, EC 1.2.1.3). Catalysed by aldehyde dehydrogenase (NAD+): Aave_2664, Aave_2805.
- Creatinine <=> Creatine. Creatinine + H2O <=> Creatine (R01884, EC 3.5.2.10). Catalysed by creatinine amidohydrolase: Aave_4444.
- Creatinine => N-Methylhydantoin. Creatinine + H2O <=> N-Methylhydantoin + Ammonia (R02922, EC 3.5.4.21). Catalysed by cytosine/creatinine deaminase: Aave_3221.
- L-Glutamate 5-semialdehyde => L-Glutamate. L-Glutamate 5-semialdehyde + NAD+ + H2O <=> L-Glutamate + NADH + H+ (R00245, EC 1.2.1.88). Catalysed by RHH-type transcriptional regulator, proline utilization regulon repressor / proline dehydrogenase / delta 1-pyrroline-5-carboxylate dehydrogenase: Aave_3321.
- (S)-1-Pyrroline-5-carboxylate => L-Glutamate. (S)-1-Pyrroline-5-carboxylate + NAD+ + 2 H2O <=> L-Glutamate + NADH + H+ (R00707, EC 1.2.1.88). Catalysed by RHH-type transcriptional regulator, proline utilization regulon repressor / proline dehydrogenase / delta 1-pyrroline-5-carboxylate dehydrogenase: Aave_3321.
- L-Proline => Hydroxyproline. L-Proline + 2-Oxoglutarate + Oxygen <=> Hydroxyproline + Succinate + CO2 (R01252, EC 1.14.11.2). Catalysed by prolyl 4-hydroxylase: Aave_1171.
- L-1-Pyrroline-3-hydroxy-5-carboxylate => Hydroxyproline. Hydroxyproline + NAD+ <=> L-1-Pyrroline-3-hydroxy-5-carboxylate + NADH + H+ (R03291, EC 1.5.1.2). Catalysed by pyrroline-5-carboxylate reductase: Aave_0601.
- L-1-Pyrroline-3-hydroxy-5-carboxylate => Hydroxyproline. Hydroxyproline + NADP+ <=> L-1-Pyrroline-3-hydroxy-5-carboxylate + NADPH + H+ (R03293, EC 1.5.1.2). Catalysed by pyrroline-5-carboxylate reductase: Aave_0601.
- L-4-Hydroxyglutamate semialdehyde => L-erythro-4-Hydroxyglutamate. L-erythro-4-Hydroxyglutamate + NADH + H+ <=> L-4-Hydroxyglutamate semialdehyde + NAD+ + H2O (R05051, EC 1.2.1.88). Catalysed by RHH-type transcriptional regulator, proline utilization regulon repressor / proline dehydrogenase / delta 1-pyrroline-5-carboxylate dehydrogenase: Aave_3321.
- L-erythro-4-Hydroxyglutamate => (4R)-4-Hydroxy-2-oxoglutarate. L-erythro-4-Hydroxyglutamate + 2-Oxoglutarate <=> (4R)-4-Hydroxy-2-oxoglutarate + L-Glutamate (R05052, EC 2.6.1.1). Catalysed by aspartate aminotransferase: Aave_3888.
- L-1-Pyrroline-3-hydroxy-5-carboxylate => L-erythro-4-Hydroxyglutamate. L-1-Pyrroline-3-hydroxy-5-carboxylate + NAD+ + 2 H2O <=> L-erythro-4-Hydroxyglutamate + NADH + H+ (R04444, EC 1.2.1.88). Catalysed by RHH-type transcriptional regulator, proline utilization regulon repressor / proline dehydrogenase / delta 1-pyrroline-5-carboxylate dehydrogenase: Aave_3321.
- L-1-Pyrroline-3-hydroxy-5-carboxylate => L-erythro-4-Hydroxyglutamate. L-1-Pyrroline-3-hydroxy-5-carboxylate + NADP+ + 2 H2O <=> L-erythro-4-Hydroxyglutamate + NADPH + H+ (R04445, EC 1.2.1.88). Catalysed by RHH-type transcriptional regulator, proline utilization regulon repressor / proline dehydrogenase / delta 1-pyrroline-5-carboxylate dehydrogenase: Aave_3321.
- 1-Pyrroline-2-carboxylate => L-Proline. L-Proline + NAD+ <=> 1-Pyrroline-2-carboxylate + NADH + H+ (R01246, EC 1.5.1.1). Catalysed by 1-piperideine-2-carboxylate/1-pyrroline-2-carboxylate reductase [NAD(P)H]: Aave_3400.
- 1-Pyrroline-2-carboxylate => L-Proline. L-Proline + NADP+ <=> 1-Pyrroline-2-carboxylate + NADPH + H+ (R01249, EC 1.5.1.1). Catalysed by 1-piperideine-2-carboxylate/1-pyrroline-2-carboxylate reductase [NAD(P)H]: Aave_3400.
- L-Ornithine <=> L-Proline. L-Ornithine <=> L-Proline + Ammonia (R00671, EC 4.3.1.12). Catalysed by ornithine cyclodeaminase: Aave_0121.

## Modules complete in this genome
- Proline biosynthesis, glutamate => proline (M00015)
- Proline degradation, proline => glutamate (M00970)
